Thiamine diphosphate biosynthesis in Aneurinibacillus migulanus

Class: Cofactor biosynthesis. Proteins placed by automatic annotation (unreviewed entries).

Sub-pathway: 4-methyl-5-(2-phosphoethyl)-thiazole from 5-(2-hydroxyethyl)-4-methylthiazole
Step 1 of 1: hydroxyethylthiazole kinase (EC 2.7.1.50). Genes: thiM (AF333_12690, A0A0D1W2I4)
  5-(2-hydroxyethyl)-4-methylthiazole + ATP = 4-methyl-5-(2-phosphooxyethyl)-thiazole + ADP + H(+) [RHEA:24212]

Sub-pathway: thiamine phosphate from 4-amino-2-methyl-5-diphosphomethylpyrimidine and 4-methyl-5-(2-phosphoethyl)-thiazole
Step 1 of 1: thiamine phosphate synthase (EC 2.5.1.3). Genes: thiE (AF333_12695, A0A0D1UT90)
  2-[(2R,5Z)-2-carboxy-4-methylthiazol-5(2H)-ylidene]ethyl phosphate + 4-amino-2-methyl-5-(diphosphooxymethyl)pyrimidine + 2 H(+) = thiamine phosphate + CO2 + diphosphate [RHEA:47844]
  2-(2-carboxy-4-methylthiazol-5-yl)ethyl phosphate + 4-amino-2-methyl-5-(diphosphooxymethyl)pyrimidine + 2 H(+) = thiamine phosphate + CO2 + diphosphate [RHEA:47848]
  4-methyl-5-(2-phosphooxyethyl)-thiazole + 4-amino-2-methyl-5-(diphosphooxymethyl)pyrimidine + H(+) = thiamine phosphate + diphosphate [RHEA:22328]

Sub-pathway: thiamine diphosphate from thiamine phosphate
Step 1 of 1: thiamine-phosphate kinase (EC 2.7.4.16). Genes: thiL (AF333_29205, A0A0D1V1E2)
  thiamine phosphate + ATP = thiamine diphosphate + ADP [RHEA:15913]

Not placed at a step:
Member: glycine oxidase (EC 1.4.3.19). Genes: AF333_00230 (A0A0D1VXP1)
  glycine + O2 + H2O = glyoxylate + H2O2 + NH4(+) [RHEA:11532]
Member: tRNA uracil 4-sulfurtransferase (EC 2.8.1.4). Genes: thiI (AF333_25310, A0A0D1XIV0)
  [ThiI sulfur-carrier protein]-S-sulfanyl-L-cysteine + a uridine in tRNA + 2 reduced [2Fe-2S]-[ferredoxin] + ATP + H(+) = [ThiI sulfur-carrier protein]-L-cysteine + a 4-thiouridine in tRNA + 2 oxidized [2Fe-2S]-[ferredoxin] + AMP + diphosphate [RHEA:24176]
  [ThiS sulfur-carrier protein]-C-terminal Gly-Gly-AMP + S-sulfanyl-L-cysteinyl-[cysteine desulfurase] + AH2 = [ThiS sulfur-carrier protein]-C-terminal-Gly-aminoethanethioate + L-cysteinyl-[cysteine desulfurase] + A + AMP + 2 H(+) [RHEA:43340]
Member: phosphomethylpyrimidine synthase (EC 4.1.99.17). Genes: thiC (AF333_08835, A0A0D1V605)
  5-amino-1-(5-phospho-beta-D-ribosyl)imidazole + S-adenosyl-L-methionine = 4-amino-2-methyl-5-(phosphooxymethyl)pyrimidine + CO + 5'-deoxyadenosine + formate + L-methionine + 3 H(+) [RHEA:24840]
Member: thiazole synthase (EC 2.8.1.10). Genes: thiG (AF333_00240, A0A0D1Y401)
  [ThiS sulfur-carrier protein]-C-terminal-Gly-aminoethanethioate + 2-iminoacetate + 1-deoxy-D-xylulose 5-phosphate = [ThiS sulfur-carrier protein]-C-terminal Gly-Gly + 2-[(2R,5Z)-2-carboxy-4-methylthiazol-5(2H)-ylidene]ethyl phosphate + 2 H2O + H(+) [RHEA:26297]
Member: aminopyrimidine aminohydrolase (EC 3.5.99.2). Genes: AF333_18935 (A0A0D1YNF7)
  4-amino-5-aminomethyl-2-methylpyrimidine + H2O = 4-amino-5-hydroxymethyl-2-methylpyrimidine + NH4(+) [RHEA:31799]
  thiamine + H2O = 5-(2-hydroxyethyl)-4-methylthiazole + 4-amino-5-hydroxymethyl-2-methylpyrimidine + H(+) [RHEA:17509]
